Pathway: Folate biosynthesis - Schinkia acidoalkalinis CFF1
KEGG pathway sacl00790
Organism: Schinkia acidoalkalinis CFF1
Derived from the reference map by orthology, which does not show that the pathway is active here.
Only part of this genome's gene assignments is listed here.
Class: Metabolism > Metabolism of cofactors and vitamins

[Reactions]
* 7-Carboxy-7-carbaguanine => 7-Cyano-7-carbaguanine. 2 ATP + Ammonia + 7-Carboxy-7-carbaguanine <=> 2 AMP + 2 Diphosphate + 7-Cyano-7-carbaguanine (R09978, EC 6.3.4.20). Catalysed by 7-cyano-7-deazaguanine synthase: queC (ACNQFZ_02035).
* Chorismate => 4-Amino-4-deoxychorismate. Chorismate + 2 L-Glutamine + H2O <=> 4-Amino-4-deoxychorismate + 2 L-Glutamate + Ammonia (R12939, EC 2.6.1.123). Catalysed by 4-amino-4-deoxychorismate synthase (2-amino-4-deoxychorismate-forming) component II: pabA (ACNQFZ_11000).
